Artificial reactions in Homo sapiens
Subsystem of HepG2 (ecModels, cell_lines), a genome-scale metabolic model of Homo sapiens. It holds 6 reactions.

1. HMR_9725
   NADP+ [cytosol] + NADPH [nucleus] ⇌ NADP+ [nucleus] + NADPH [cytosol]

2. vitaminA
   11-cis-retinol [cytosol] + 18-hydroxy-all-trans-retinoate [cytosol] + 18-hydroxy-all-trans-retinoate [endoplasmic reticulum] + 4-hydroxyvitamin A1 [cytosol] + 4-hydroxyvitamin A1 [endoplasmic reticulum] + 4-OH-13-cis-retinal [cytosol] + 4-OH-13-cis-retinal [endoplasmic reticulum] + 4-OH-retinal [cytosol] + 4-OH-retinal [endoplasmic reticulum] + 4-oxo-13-cis-retinoate [endoplasmic reticulum] + 4-oxo-9-cis-retinal [cytosol] + 4-oxo-9-cis-retinal [endoplasmic reticulum] + 4-oxo-9-cis-retinoyl-beta-glucuronide [cytosol] + 4-oxo-9-cis-retinoyl-beta-glucuronide [endoplasmic reticulum] + 4-oxo-all-trans-retinoate [cytosol] + 4-oxo-all-trans-retinoate [endoplasmic reticulum] + 4-oxoretinol [cytosol] + 5,8-epoxy-13-cis-retinoate [cytosol] + 9-cis-retinol [cytosol] + N-retinylidene-N-retinylethanolamine [cytosol] → vitamin A derivatives [cytosol]

3. cofactors_vitamins
   [protein]-N6-(lipoyl)lysine [cytosol] + biotin [cytosol] + CoA [cytosol] + cobamide-coenzyme [mitochondria] + cytochrome-C [mitochondria] + FADH2 [cytosol] + L-carnitine [cytosol] + NADH [cytosol] + NADPH [cytosol] + riboflavin [cytosol] + tetrahydrobiopterin [cytosol] + THF [cytosol] + ubiquinol [mitochondria] + 0.1 vitamin A derivatives [cytosol] + 0.1 vitamin D derivatives [cytosol] + 0.1 vitamin E derivatives [cytosol] → cofactors and vitamins [cytosol]

4. biomass_components
   alanine [cytosol] + arginine [cytosol] + asparagine [cytosol] + aspartate [cytosol] + cholesterol [cytosol] + cholesterol-ester pool [endoplasmic reticulum] + CL pool [cytosol] + cysteine [cytosol] + DNA [nucleus] + DNA-5-methylcytosine [nucleus] + glutamate [cytosol] + glutamine [cytosol] + glycine [cytosol] + histidine [cytosol] + isoleucine [cytosol] + leucine [cytosol] + lipid droplet [cytosol] + lysine [cytosol] + methionine [cytosol] + phenylalanine [cytosol] + phosphatidate-LD-TAG pool [cytosol] + PI pool [cytosol] + proline [cytosol] + RNA [cytosol] + serine [cytosol] + SM pool [cytosol] + threonine [cytosol] + tryptophan [cytosol] + tyrosine [cytosol] + valine [cytosol] + glycogen [cytosol] + cofactors and vitamins [cytosol] →

5. vitaminD
   24-oxo-1alpha,23,25-trihydroxyvitamin D3 [cytosol] + 24-oxo-1alpha,23,25-trihydroxyvitamin D3 [mitochondria] + 25-hydroxyvitamin D3-26,23-lactone [cytosol] + 25-hydroxyvitamin D3-26,23-lactone [mitochondria] → vitamin D derivatives [cytosol]

6. vitaminE
   3-carboxy-alpha-chromanol + gamma-CEHC-glucuronide → vitamin E derivatives  (cytosol)